L-valine degradation in Sphaeramia orbicularis

Class: Amino-acid degradation. Proteins placed by automatic annotation (unreviewed entries).

Member: 3-hydroxyisobutyrate dehydrogenase (EC 1.1.1.31). Genes: hibadha (A0A672Y5Z3), hibadhb (A0A672ZCL1)
  3-hydroxy-2-methylpropanoate + NAD(+) = 2-methyl-3-oxopropanoate + NADH + H(+) [RHEA:17681]
Member: 3-hydroxyisobutyryl-CoA hydrolase (EC 3.1.2.4). Genes: hibch (A0A673AKM9)
  3-hydroxy-2-methylpropanoyl-CoA + H2O = 3-hydroxy-2-methylpropanoate + CoA + H(+) [RHEA:20888]
